Organism: Thiocystis violascens DSM 198. Proteins placed by automatic annotation (unreviewed entries).

Sub-pathway: L-leucine from 3-methyl-2-oxobutanoate
Step 1 of 4: 2-isopropylmalate synthase (EC 2.3.3.13). Genes: leuA (Thivi_3771, I3YF47), leuA (Thivi_4590, I3YHB4)
  3-methyl-2-oxobutanoate + acetyl-CoA + H2O = (2S)-2-isopropylmalate + CoA + H(+) [RHEA:21524]
Step 2 of 4: 3-isopropylmalate dehydratase (EC 4.2.1.33). Genes: leuD (Thivi_0923, I3Y7J0), leuC (Thivi_0924, I3Y7J1)
  (2R,3S)-3-isopropylmalate = (2S)-2-isopropylmalate [RHEA:32287]
Step 3 of 4: 3-isopropylmalate dehydrogenase (EC 1.1.1.85). Genes: leuB (Thivi_0922, I3Y7I9)
  (2R,3S)-3-isopropylmalate + NAD(+) = 4-methyl-2-oxopentanoate + CO2 + NADH [RHEA:32271]
Step 4 of 4: branched-chain-amino-acid transaminase (EC 2.6.1.42). Genes: ilvE (Thivi_0737, I3Y722)
  L-isoleucine + 2-oxoglutarate = (S)-3-methyl-2-oxopentanoate + L-glutamate [RHEA:24801]
  L-leucine + 2-oxoglutarate = 4-methyl-2-oxopentanoate + L-glutamate [RHEA:18321]
  L-valine + 2-oxoglutarate = 3-methyl-2-oxobutanoate + L-glutamate [RHEA:24813]

Not placed at a step:
Other members. Genes: Thivi_0250 (I3Y5Q1)

Pathway: L-leucine biosynthesis (amino-acid biosynthesis) in Thiocystis violascens DSM 198.
